Pathway: Folate biosynthesis - Imperialibacter roseus
KEGG pathway iro00790
Organism: Imperialibacter roseus (Prokaryotes > Bacteria > Bacteroidota > Imperialibacter)
The steps and any description are KEGG's general ones. This genome's genes are matched to them by orthology.
Only part of this genome's gene assignments is listed here.
Class: Metabolism > Metabolism of cofactors and vitamins

[Tetrahydrobiopterin biosynthesis, GTP => BH4 (module M00842, partly present)]
(1) GTP => Formamidopyrimidine nucleoside triphosphate. GTP + H2O <=> Formamidopyrimidine nucleoside triphosphate (R00428, EC 3.5.4.16). Catalysed by GTP cyclohydrolase IA: folE (RT717_13730).
(2) Formamidopyrimidine nucleoside triphosphate => 2,5-Diaminopyrimidine nucleoside triphosphate. Formamidopyrimidine nucleoside triphosphate + H2O <=> 2,5-Diaminopyrimidine nucleoside triphosphate + Formate (R05046, EC 3.5.4.16). Catalysed by GTP cyclohydrolase IA: folE.
(3) 2,5-Diaminopyrimidine nucleoside triphosphate <=> 2,5-Diamino-6-(5'-triphosphoryl-3',4'-trihydroxy-2'-oxopentyl)-amino-4-oxopyrimidine (R05048, EC 3.5.4.16). Catalysed by GTP cyclohydrolase IA: folE.
(4) 2,5-Diamino-6-(5'-triphosphoryl-3',4'-trihydroxy-2'-oxopentyl)-amino-4-oxopyrimidine => 7,8-Dihydroneopterin 3'-triphosphate. 7,8-Dihydroneopterin 3'-triphosphate + H2O <=> 2,5-Diamino-6-(5'-triphosphoryl-3',4'-trihydroxy-2'-oxopentyl)-amino-4-oxopyrimidine (R04639, EC 3.5.4.16). Catalysed by GTP cyclohydrolase IA: folE.
(5) 7,8-Dihydroneopterin 3'-triphosphate => 6-Pyruvoyltetrahydropterin. 7,8-Dihydroneopterin 3'-triphosphate <=> 6-Pyruvoyltetrahydropterin + Triphosphate (R04286, EC 4.2.3.12). Catalysed by 6-pyruvoyltetrahydropterin/6-carboxytetrahydropterin synthase: RT717_13725, RT717_20350.
(6) 6-Pyruvoyltetrahydropterin => Tetrahydrobiopterin. Reaction R08208.

[Further reactions]
* 7,8-Dihydroneopterin => 6-(Hydroxymethyl)-7,8-dihydropterin. 7,8-Dihydroneopterin <=> Glycolaldehyde + 6-(Hydroxymethyl)-7,8-dihydropterin (R03504, EC 4.1.2.25). Catalysed by 7,8-dihydroneopterin aldolase/epimerase/oxygenase: folB (RT717_18720).
* 6-(Hydroxymethyl)-7,8-dihydropterin => 6-Hydroxymethyl-7,8-dihydropterin diphosphate. ATP + 6-(Hydroxymethyl)-7,8-dihydropterin <=> AMP + 6-Hydroxymethyl-7,8-dihydropterin diphosphate (R03503, EC 2.7.6.3). Catalysed by 2-amino-4-hydroxy-6-hydroxymethyldihydropteridine diphosphokinase: folK (RT717_17940).
* 6-(Hydroxymethyl)-7,8-dihydropterin => Dihydropteroate. 6-(Hydroxymethyl)-7,8-dihydropterin + 4-Aminobenzoate <=> Dihydropteroate + H2O (R03066, EC 2.5.1.15). Catalysed by dihydropteroate synthase: folP (RT717_28195).
* 6-Hydroxymethyl-7,8-dihydropterin diphosphate => Dihydropteroate. 6-Hydroxymethyl-7,8-dihydropterin diphosphate + 4-Aminobenzoate <=> Diphosphate + Dihydropteroate (R03067, EC 2.5.1.15). Catalysed by dihydropteroate synthase: folP.
* GTP => 2,5-Diamino-6-(5-phospho-D-ribosylamino)pyrimidin-4(3H)-one. GTP + 4 H2O <=> Formate + 2,5-Diamino-6-(5-phospho-D-ribosylamino)pyrimidin-4(3H)-one + 2 Orthophosphate (R00425, EC 3.5.4.25). Catalysed by 3,4-dihydroxy 2-butanone 4-phosphate synthase / GTP cyclohydrolase II: RT717_01535.
* 7,8-Dihydroneopterin 3'-triphosphate => 6-Carboxy-5,6,7,8-tetrahydropterin. 7,8-Dihydroneopterin 3'-triphosphate + H2O <=> 6-Carboxy-5,6,7,8-tetrahydropterin + Acetaldehyde + Triphosphate (R09959, EC 4.1.2.50). Catalysed by 6-pyruvoyltetrahydropterin/6-carboxytetrahydropterin synthase: RT717_13725, RT717_20350.
* GTP => (8S)-3',8-Cyclo-7,8-dihydroguanosine 5'-triphosphate. GTP + S-Adenosyl-L-methionine + Reduced acceptor <=> (8S)-3',8-Cyclo-7,8-dihydroguanosine 5'-triphosphate + 5'-Deoxyadenosine + L-Methionine + Acceptor (R09394, EC 4.1.99.22). Catalysed by GTP 3',8-cyclase: moaA (RT717_15745).
* (8S)-3',8-Cyclo-7,8-dihydroguanosine 5'-triphosphate => Precursor Z. (8S)-3',8-Cyclo-7,8-dihydroguanosine 5'-triphosphate + H2O <=> Precursor Z + Diphosphate (R11372, EC 4.6.1.17). Catalysed by cyclic pyranopterin monophosphate synthase: moaC (RT717_04330), RT717_04335.
* 7,8-Dihydroneopterin => 7,8-Dihydroxanthopterin. 7,8-Dihydroneopterin + Oxygen <=> 7,8-Dihydroxanthopterin + Formate + Glycolaldehyde (R11037, EC 1.13.11.81). Catalysed by 7,8-dihydroneopterin aldolase/epimerase/oxygenase: folB.
* 7,8-Dihydroneopterin <=> 7,8-Dihydromonapterin (R11073, EC 5.1.99.8). Catalysed by 7,8-dihydroneopterin aldolase/epimerase/oxygenase: folB.
